# Glycerophospholipid metabolism - Spiroplasma melliferum
KEGG pathway smei00564
Organism: Spiroplasma melliferum (Prokaryotes > Bacteria > Mycoplasmatota > Spiroplasma)
Projected from a reference pathway through KEGG orthologs, so not all of it need apply to this organism.
Only part of this genome's gene assignments is listed here.
Class: Metabolism > Lipid metabolism

[Reactions]
* 1-Acyl-sn-glycerol 3-phosphate => Phosphatidate. Phosphatidate + CoA <=> 1-Acyl-sn-glycerol 3-phosphate + Acyl-CoA (R02241, EC 2.3.1.51). Catalysed by 1-acyl-sn-glycerol-3-phosphate acyltransferase: SRED_002137.
